Porphyrin metabolism - Variovorax paradoxus B4
KEGG pathway vpd00860
Organism: Variovorax paradoxus B4 (Prokaryotes > Bacteria > Betaproteobacteria > Variovorax)
Projected from a reference pathway through KEGG orthologs, so not all of it need apply to this organism.
Class: Metabolism > Metabolism of cofactors and vitamins

Porphyrins are a group of chemical compounds with the backbone ring structure consisting of four linked pyrrole units. Metal complexes of porphyrins, as well as those of corrinoids with the one-carbon shorter ring structure, play important biological roles. They include iron-containing heme, magnesium-containing chlorophyll, nickel-containing coenzyme F430 and cobalt-containing cobamide (such as vitamin B12 coenzyme) as shown in this map.

Heme biosynthesis, plants and bacteria, glutamate => heme (module M00121, complete in this genome)
Step 1: L-Glutamate => L-Glutamyl-tRNA(Glu). tRNA(Glu) + L-Glutamate + ATP <=> L-Glutamyl-tRNA(Glu) + Diphosphate + AMP (R05578, EC 6.1.1.17). Catalysed by glutamyl-tRNA synthetase: gltX (VAPA_1c38870).
Step 2: L-Glutamyl-tRNA(Glu) => (S)-4-Amino-5-oxopentanoate. L-Glutamyl-tRNA(Glu) + NADPH + H+ <=> (S)-4-Amino-5-oxopentanoate + tRNA(Glu) + NADP+ (R04109, EC 1.2.1.70). Catalysed by glutamyl-tRNA reductase: hemA (VAPA_1c43620).
Step 3: (S)-4-Amino-5-oxopentanoate => 5-Aminolevulinate. 5-Aminolevulinate <=> (S)-4-Amino-5-oxopentanoate (R02272, EC 5.4.3.8). Catalysed by glutamate-1-semialdehyde 2,1-aminomutase: VAPA_1c25430, hemL (VAPA_1c47690).
Step 4: 5-Aminolevulinate => Porphobilinogen. 2 5-Aminolevulinate <=> Porphobilinogen + 2 H2O (R00036, EC 4.2.1.24). Catalysed by porphobilinogen synthase: hemB (VAPA_1c51080).
Step 5: Porphobilinogen => Hydroxymethylbilane. 4 Porphobilinogen + H2O <=> Hydroxymethylbilane + 4 Ammonia (R00084, EC 2.5.1.61). Catalysed by hydroxymethylbilane synthase: hemC (VAPA_1c14670).
Step 6: Hydroxymethylbilane => Uroporphyrinogen III. Hydroxymethylbilane <=> Uroporphyrinogen III + H2O (R03165, EC 4.2.1.75). Catalysed by uroporphyrinogen-III synthase: hemD (VAPA_1c14680).
Step 7: Uroporphyrinogen III => Coproporphyrinogen III. Uroporphyrinogen III <=> Coproporphyrinogen III + 4 CO2 (R03197, EC 4.1.1.37). Catalysed by uroporphyrinogen decarboxylase: hemE (VAPA_1c07820).
Step 8: Coproporphyrinogen III => Protoporphyrinogen IX. Coproporphyrinogen III + Oxygen <=> Protoporphyrinogen IX + 2 CO2 + 2 H2O (R03220, EC 1.3.3.3). Catalysed by coproporphyrinogen III oxidase: hemF (VAPA_1c28610). Alternatively: Coproporphyrinogen III + 2 S-Adenosyl-L-methionine <=> Protoporphyrinogen IX + 2 CO2 + 2 L-Methionine + 2 5'-Deoxyadenosine (R06895, EC 1.3.98.3). Catalysed by oxygen-independent coproporphyrinogen III oxidase: hemN (VAPA_1c27280).
Step 9: Protoporphyrinogen IX => Protoporphyrin. Protoporphyrinogen IX + 3 Acceptor <=> Protoporphyrin + 3 Reduced acceptor (R12605, EC 1.3.99.-). Catalysed by protoporphyrinogen IX oxidase: VAPA_1c51070.
Step 10: Protoporphyrin => Heme. Protoporphyrin + Fe2+ <=> Heme + 2 H+ (R00310, EC 4.98.1.1). Catalysed by protoporphyrin/coproporphyrin ferrochelatase: hemH (VAPA_1c30570).

Cobalamin biosynthesis, cobyrinate a,c-diamide => cobalamin (module M00122, complete in this genome)
Step 1: Cob(II)yrinate a,c diamide => Adenosyl cobyrinate a,c diamide. 2 ATP + 2 Cob(II)yrinate a,c diamide + [Reduced NADPH---hemoprotein reductase] <=> 2 Triphosphate + 2 Adenosyl cobyrinate a,c diamide + [Oxidized NADPH---hemoprotein reductase] (R12184, EC 2.5.1.17). Catalysed by cob(I)alamin adenosyltransferase: VAPA_1c00530; cob(I)alamin adenosyltransferase: VAPA_1c29990.
Step 2: Adenosyl cobyrinate a,c diamide => Adenosyl cobyrinate hexaamide. Adenosyl cobyrinate a,c diamide + 4 L-Glutamine + 4 ATP + 4 H2O <=> Adenosyl cobyrinate hexaamide + 4 L-Glutamate + 4 Orthophosphate + 4 ADP (R05225, EC 6.3.5.10). Catalysed by adenosylcobyric acid synthase: cobQ (VAPA_1c29880).
Step 3: Adenosyl cobyrinate hexaamide => Adenosyl cobinamide. ATP + Adenosyl cobyrinate hexaamide + (R)-1-Aminopropan-2-ol <=> ADP + Orthophosphate + Adenosyl cobinamide (R07302, EC 6.3.1.10). Catalysed by adenosylcobinamide-phosphate synthase: VAPA_1c15700, cobD (VAPA_1c29980).
Step 4: Adenosyl cobinamide => Adenosyl cobinamide phosphate. Adenosyl cobinamide + ATP <=> Adenosyl cobinamide phosphate + ADP (R05221, EC 2.7.1.156). Catalysed by adenosylcobinamide kinase / adenosylcobinamide-phosphate guanylyltransferase: VAPA_1c30030. Alternatively: Adenosyl cobinamide + GTP <=> Adenosyl cobinamide phosphate + GDP (R06558, EC 2.7.1.156). Catalysed by adenosylcobinamide kinase / adenosylcobinamide-phosphate guanylyltransferase: VAPA_1c30030.
Alternative to steps 3-4: Adenosyl cobyrinate hexaamide => Adenosyl cobinamide phosphate. Adenosyl cobyrinate hexaamide + D-1-Aminopropan-2-ol O-phosphate + ATP <=> Adenosyl cobinamide phosphate + ADP + Orthophosphate (R06529, EC 6.3.1.10). Catalysed by adenosylcobinamide-phosphate synthase: VAPA_1c15700, cobD.
Step 5: Adenosyl cobinamide phosphate => Adenosine-GDP-cobinamide. Adenosyl cobinamide phosphate + GTP <=> Adenosine-GDP-cobinamide + Diphosphate (R05222, EC 2.7.7.62). Catalysed by adenosylcobinamide kinase / adenosylcobinamide-phosphate guanylyltransferase: VAPA_1c30030.
Step 6: New starting compound: Dimethylbenzimidazole => N1-(5-Phospho-alpha-D-ribosyl)-5,6-dimethylbenzimidazole. Nicotinate D-ribonucleotide + Dimethylbenzimidazole <=> Nicotinate + N1-(5-Phospho-alpha-D-ribosyl)-5,6-dimethylbenzimidazole + H+ (R04148, EC 2.4.2.21). Catalysed by nicotinate-nucleotide--dimethylbenzimidazole phosphoribosyltransferase: cobT1 (VAPA_1c29870).
Step 7: N1-(5-Phospho-alpha-D-ribosyl)-5,6-dimethylbenzimidazole => alpha-Ribazole. N1-(5-Phospho-alpha-D-ribosyl)-5,6-dimethylbenzimidazole + H2O <=> alpha-Ribazole + Orthophosphate (R04594, EC 3.1.3.73). Catalysed by alpha-ribazole phosphatase: VAPA_1c29850.
Step 8: Adenosine-GDP-cobinamide + alpha-Ribazole => Cobamide coenzyme. Cobamide coenzyme + GMP <=> Adenosine-GDP-cobinamide + alpha-Ribazole (R05223, EC 2.7.8.26). Catalysed by adenosylcobinamide-GDP ribazoletransferase: cobS1 (VAPA_1c29860).

Further reactions
Uroporphyrinogen III => Precorrin 2. 2 S-Adenosyl-L-methionine + Uroporphyrinogen III <=> 2 S-Adenosyl-L-homocysteine + Precorrin 2 (R03194, EC 2.1.1.107). Catalysed by uroporphyrin-III C-methyltransferase: VAPA_1c27080, VAPA_1c36410; uroporphyrin-III C-methyltransferase: VAPA_1c14690.
Sirohydrochlorin => Cobalt-sirohydrochlorin. Sirohydrochlorin + Cobalt ion <=> Cobalt-sirohydrochlorin + 2 H+ (R05807, EC 4.99.1.3). Catalysed by sirohydrochlorin cobaltochelatase: cbiX (VAPA_1c28320).
Cobyrinate => Cob(II)yrinate a,c diamide. Cobyrinate + 2 L-Glutamine + 2 ATP + 2 H2O <=> Cob(II)yrinate a,c diamide + 2 L-Glutamate + 2 ADP + 2 Orthophosphate (R05815, EC 6.3.5.11). Catalysed by cobyrinic acid a,c-diamide synthase: VAPA_1c30040.
Hydrogenobyrinate => Hydrogenobyrinate a,c diamide. Hydrogenobyrinate + 2 L-Glutamine + 2 ATP + 2 H2O <=> Hydrogenobyrinate a,c diamide + 2 Orthophosphate + 2 L-Glutamate + 2 ADP (R05224, EC 6.3.5.9). Catalysed by cobyrinic acid a,c-diamide synthase: VAPA_1c30040.
Hydrogenobyrinate a,c diamide => Cob(II)yrinate a,c diamide. Hydrogenobyrinate a,c diamide + Cobalt ion + ATP + H2O <=> Cob(II)yrinate a,c diamide + Orthophosphate + ADP + H+ (R05227, EC 6.6.1.2). Catalysed by cobaltochelatase CobS: cobS2 (VAPA_1c39390); cobaltochelatase CobT: cobT2 (VAPA_1c39400).
Coproporphyrin III => Fe-coproporphyrin III. Fe-coproporphyrin III + 2 H+ <=> Coproporphyrin III + Fe2+ (R11329, EC 4.99.1.9). Catalysed by protoporphyrin/coproporphyrin ferrochelatase: hemH.
Cob(I)yrinate a,c diamide => Adenosyl cobyrinate a,c diamide. Cob(I)yrinate a,c diamide + ATP <=> Adenosyl cobyrinate a,c diamide + Triphosphate (R05220, EC 2.5.1.17). Catalysed by cob(I)alamin adenosyltransferase: VAPA_1c00530; cob(I)alamin adenosyltransferase: VAPA_1c29990.
Uroporphyrinogen I => Coproporphyrinogen I. Uroporphyrinogen I <=> Coproporphyrinogen I + 4 CO2 (R04972, EC 4.1.1.37). Catalysed by uroporphyrinogen decarboxylase: hemE.
Fe2+ => Fe3+. Oxygen + 4 Fe2+ + 4 H+ <=> 4 Fe3+ + 2 H2O (R00078, EC 1.16.3.1). Catalysed by bacterioferritin: bfr (VAPA_1c18970), VAPA_1c42690.
Heme => Heme O. Heme + H2O + trans,trans-Farnesyl diphosphate <=> Heme O + Diphosphate (R07411, EC 2.5.1.141). Catalysed by heme o synthase: ctaB (VAPA_1c45550).
Heme O => Heme A. Heme O + H2O + 2 Acceptor <=> Heme A + 2 Reduced acceptor (R07412, EC 1.17.99.9). Catalysed by heme a synthase: VAPA_1c45560.
Cob(I)alamin => Cobamide coenzyme. ATP + Cob(I)alamin <=> Triphosphate + Cobamide coenzyme (R01492, EC 2.5.1.17). Catalysed by cob(I)alamin adenosyltransferase: VAPA_1c00530; cob(I)alamin adenosyltransferase: VAPA_1c29990.
Cobinamide => Adenosyl cobinamide. ATP + Cobinamide <=> Triphosphate + Adenosyl cobinamide (R07268, EC 2.5.1.17). Catalysed by cob(I)alamin adenosyltransferase: VAPA_1c00530; cob(I)alamin adenosyltransferase: VAPA_1c29990.

Modules complete in this genome
Heme biosynthesis, plants and bacteria, glutamate => heme (M00121)
Cobalamin biosynthesis, cobyrinate a,c-diamide => cobalamin (M00122)
